Pathway: ABC transporters - Lachnoanaerobaculum gingivalis
KEGG pathway lgg02010
Organism: Lachnoanaerobaculum gingivalis (Prokaryotes > Bacteria > Clostridia > Lachnoanaerobaculum)
Genes are placed on KEGG's reference pathway by orthology. The organism may not use every step.
Class: Environmental Information Processing > Membrane transport

The ATP-binding cassette (ABC) transporters form one of the largest known protein families, and are widespread in bacteria, archaea, and eukaryotes. They couple ATP hydrolysis to active transport of a wide variety of substrates such as ions, sugars, lipids, sterols, peptides, proteins, and drugs. The structure of a prokaryotic ABC transporter usually consists of three components; typically two integral membrane proteins each having six transmembrane segments, two peripheral proteins that bind and hydrolyze ATP, and a periplasmic (or lipoprotein) substrate-binding protein. Many of the genes for the three components form operons as in fact observed in many bacterial and archaeal genomes. On the other hand, in a typical eukaryotic ABC transporter, the membrane spanning protein and the ATP-binding protein are fused, forming a multi-domain protein with the membrane-spanning domain (MSD) and the nucleotide-binding domain (NBD).

[Interactions and regulation (reference wiring, genes placed by orthology)]
Lipopolysaccharide is linked to the complex of QJR73_01635 [wzt]/QJR73_12660 [wzt] + QJR73_01630 [wzm] (relation type not given).
Teichoic acid is linked to QJR73_12665 [tagG] (relation type not given).
Alkanesulfonate is linked to QJR73_00850 [ssuB] (relation type not given).
Spermidine/Putrescine is linked to the complex of QJR73_02145 [potA]/QJR73_02400 [potA] + QJR73_02150 [potB]/QJR73_02405 [potB] + QJR73_02155 [potC] + QJR73_02160 [potD]/QJR73_02415 [potD] (relation type not given).
Fe3+ is linked to the complex of QJR73_10675 [afuC]/QJR73_12890 [afuC] + QJR73_10670 [afuB]/QJR73_12895 [afuB] + QJR73_10680 [afuA]/QJR73_12900 [afuA] (relation type not given).
Molybdate is linked to the complex of QJR73_09490 [modC] + modB + modA (relation type not given).
Putrescine is linked to QJR73_02410 [potI] (relation type not given).
L-Arginine/L-Lysine/L-Histidine is linked to the complex of QJR73_00580 [artP] + QJR73_00585 [artQ] + QJR73_00590 [artR]/QJR73_09395 [artR] (relation type not given).
Maltose/Maltodextrin is linked to ugpC (relation type not given).
Galactose oligosaccharide/Cyclomaltodextrin/Maltodextrin is linked to the complex of ugpC + QJR73_06380 [ganQ] + QJR73_06385 [ganP] + QJR73_06390 [cycB] (relation type not given).
L-Valine/L-Leucine/L-Isoleucine is linked to the complex of QJR73_07610 [livF] + QJR73_07615 [livG] + QJR73_07620 [livM] + QJR73_07625 [livH] + QJR73_07630 [livK] (relation type not given).
Bacitracin is linked to the complex of QJR73_11555 [braD] + QJR73_11550 [braE] (relation type not given).
Melibiose/Raffinose/Isomaltotriose is linked to the complex of ugpC + QJR73_06470 [msmG] + QJR73_05430 [msmF]/QJR73_11670 [msmF] + QJR73_05425 [msmE] group (QJR73_05425 [msmE], QJR73_06480 [msmE], QJR73_07180 [msmE], QJR73_11155 [msmE], QJR73_11675 [msmE]) (relation type not given).
Lactose/L-Arabinose is linked to the complex of QJR73_14340 [lacG] + QJR73_14345 [lacF] + QJR73_14350 [lacE] (relation type not given).
Mannitol/D-Sorbitol is linked to ugpC (relation type not given).
D-Methionine is linked to the complex of QJR73_08505 [metN]/QJR73_12050 [metN] + QJR73_08500 [metI]/QJR73_12045 [metI] + QJR73_08495 [metQ]/QJR73_12040 [metQ] (relation type not given).
Sucrose/Maltose/alpha,alpha-Trehalose is linked to ugpC (relation type not given).
Pectate/D-Galacturonate is linked to the complex of QJR73_09705 [togN] + QJR73_09710 [togM] + QJR73_09715 [togB] (relation type not given).
Oligopeptide is linked to the complex of QJR73_12370 [oppF] + QJR73_12375 [oppD] + QJR73_12380 [oppC] + QJR73_12385 [oppB] + QJR73_12355 [oppA]/QJR73_12360 [oppA]/QJR73_12365 [oppA] (relation type not given).
Dipeptide/Heme/5-Aminolevulinate is linked to QJR73_07320 [dppA] (relation type not given).
alpha,alpha-Trehalose/Maltose is linked to the complex of QJR73_13165 [thuG] + QJR73_13180 [thuF] + QJR73_13185 [thuE] (relation type not given).
N-Acetyl-D-glucosamine is linked to the complex of QJR73_04790 [ngcG] group (QJR73_04790 [ngcG], QJR73_05435 [ngcG], QJR73_07170 [ngcG], QJR73_11665 [ngcG]) + QJR73_04785 [ngcF] group (QJR73_04785 [ngcF], QJR73_06475 [ngcF], QJR73_07125 [ngcF], QJR73_07175 [ngcF]) + QJR73_04780 [ngcE] (relation type not given).
Cellobiose is linked to ugpC (relation type not given).
alpha-1,5-L-Arabinobiose/alpha-1,5-L-Arabinotriose/alpha-1,5-L-Arabinotetraose is linked to ugpC (relation type not given).
Chitobiose is linked to ugpC (relation type not given).
D-Glucose/D-Mannose is linked to ugpC (relation type not given).
Adenosine/Inosine/Uridine is linked to the complex of QJR73_07495 [bmpA] + QJR73_07470 [nupC] + QJR73_07480 [nupA] + QJR73_07475 [nupB] (relation type not given).
Zinc cation is linked to the complex of QJR73_09995 [znuC] + QJR73_09990 [znuB] + QJR73_10000 [znuA] (relation type not given).
Zinc cation/Manganese/Fe2+ is linked to the complex of QJR73_09575 [troB] + QJR73_09570 [troC] + QJR73_09580 [troA] (relation type not given).
Methyl beta-D-galactoside is linked to the complex of QJR73_06670 [mglA]/QJR73_11195 [mglA] + QJR73_06665 [mglC] + QJR73_06675 [mglB]/QJR73_14075 [mglB] (relation type not given).
AI-2/D-Ribose/D-Xylose is linked to the complex of QJR73_00780 [rbsA]/QJR73_12530 [rbsA] + rbsC/QJR73_00785 [rbsC]/QJR73_12525 [rbsC] + QJR73_00790 [rbsB] group (QJR73_00790 [rbsB], QJR73_11185 [rbsB], QJR73_11200 [rbsB], QJR73_12505 [rbsB], QJR73_12520 [rbsB]) (relation type not given).
D-Galactofuranose is linked to the complex of QJR73_05370 [ytfQ] + QJR73_05375 [ytfR] + QJR73_05380 [ytfT]/QJR73_05385 [ytfT] (relation type not given).
Cobalt ion is linked to the complex of cbiQ/QJR73_11400 [cbiQ] + cbiM/QJR73_06260 [cbiM] + QJR73_06265 [cbiO]/QJR73_11395 [cbiO] + QJR73_06255 [cbiN] (relation type not given).
Nickel is linked to the complex of cbiQ/QJR73_11400 [cbiQ] + cbiM/QJR73_06260 [cbiM] + QJR73_06265 [cbiO]/QJR73_11395 [cbiO] (relation type not given).
Biotin is linked to QJR73_13335 [bioY] (relation type not given).
Biotin is linked to the complex of QJR73_00935 [ecfT] group (QJR73_00935 [ecfT], QJR73_02020 [ecfT], QJR73_03855 [ecfT], QJR73_06335 [ecfT], QJR73_06950 [ecfT], QJR73_10070 [ecfT]) + QJR73_06960 [ecfA1] + QJR73_13335 [bioY] + QJR73_06955 [ecfA2] (relation type not given).

[Genes]
QJR73_00850: ATP-binding cassette domain-containing protein [K15555; EC 7.6.2.14]
modA (QJR73_09500): molybdate ABC transporter substrate-binding protein [K02020]
modB (QJR73_09495): molybdate ABC transporter permease subunit [K02018]
QJR73_09490: ATP-binding cassette domain-containing protein [K02017; EC 7.3.2.5]
QJR73_10680: ABC transporter substrate-binding protein [K02012]
QJR73_12900: hypothetical protein [K02012]
QJR73_10670: iron ABC transporter permease [K02011]
QJR73_12895: iron ABC transporter permease [K02011]
QJR73_10675: ABC transporter ATP-binding protein [K02010; EC 7.2.2.7]
QJR73_12890: ATP-binding cassette domain-containing protein [K02010; EC 7.2.2.7]
QJR73_02160: ABC transporter substrate-binding protein [K11069]
QJR73_02415: spermidine/putrescine ABC transporter substrate-binding protein [K11069]
QJR73_02155: ABC transporter permease [K11070]
QJR73_02150: ABC transporter permease [K11071]
QJR73_02405: ABC transporter permease [K11071]
QJR73_02145: ABC transporter ATP-binding protein [K11072; EC 7.6.2.11]
QJR73_02400: ABC transporter ATP-binding protein [K11072; EC 7.6.2.11]
QJR73_02410: ABC transporter permease [K11074]
ugpC (QJR73_12485): sn-glycerol-3-phosphate ABC transporter ATP-binding protein UgpC [K10112; EC 7.5.2.-]
QJR73_06390: extracellular solute-binding protein [K15770]
QJR73_06385: sugar ABC transporter permease [K15771]
QJR73_06380: sugar ABC transporter permease [K15772]
QJR73_05425: extracellular solute-binding protein [K10117]
QJR73_06480: extracellular solute-binding protein [K10117]
QJR73_07180: extracellular solute-binding protein [K10117]
QJR73_11155: extracellular solute-binding protein [K10117]
QJR73_11675: extracellular solute-binding protein [K10117]
QJR73_05430: sugar ABC transporter permease [K10118]
QJR73_11670: sugar ABC transporter permease [K10118]
QJR73_06470: carbohydrate ABC transporter permease [K10119]
QJR73_14350: extracellular solute-binding protein [K10188]
QJR73_14345: sugar ABC transporter permease [K10189]
QJR73_14340: carbohydrate ABC transporter permease [K10190]
QJR73_09715: ABC transporter substrate-binding protein [K10192]
QJR73_09710: sugar ABC transporter permease [K10193]
QJR73_09705: carbohydrate ABC transporter permease [K10194]
QJR73_13185: extracellular solute-binding protein [K10236]
QJR73_13180: sugar ABC transporter permease [K10237]
QJR73_13165: carbohydrate ABC transporter permease [K10238]
QJR73_04780: extracellular solute-binding protein [K10200]
QJR73_04785: sugar ABC transporter permease [K10201]
QJR73_06475: sugar ABC transporter permease [K10201]
QJR73_07125: sugar ABC transporter permease [K10201]
QJR73_07175: sugar ABC transporter permease [K10201]
QJR73_04790: carbohydrate ABC transporter permease [K10202]
QJR73_05435: carbohydrate ABC transporter permease [K10202]
QJR73_07170: carbohydrate ABC transporter permease [K10202]
QJR73_11665: carbohydrate ABC transporter permease [K10202]
chvE (QJR73_06615): sugar ABC transporter substrate-binding protein [K10546]
gguB (QJR73_06605): sugar ABC transporter permease [K10547]
gguA (QJR73_06610): sugar ABC transporter ATP-binding protein [K10548; EC 7.5.2.-]
QJR73_07495: BMP family ABC transporter substrate-binding protein [K07335]
QJR73_07475: ABC transporter permease [K23535]
QJR73_07470: ABC transporter permease [K23536]
QJR73_07480: ABC transporter ATP-binding protein [K23537]
QJR73_00790: ABC transporter substrate-binding protein [K10439]
QJR73_11185: sugar ABC transporter substrate-binding protein [K10439]
QJR73_11200: sugar ABC transporter substrate-binding protein [K10439]
QJR73_12505: sugar ABC transporter substrate-binding protein [K10439]
QJR73_12520: substrate-binding domain-containing protein [K10439]
QJR73_00785: ABC transporter permease [K10440]
rbsC (QJR73_11190): ribose ABC transporter permease [K10440]
QJR73_12525: ABC transporter permease [K10440]
QJR73_00780: sugar ABC transporter ATP-binding protein [K10441; EC 7.5.2.7]
QJR73_12530: sugar ABC transporter ATP-binding protein [K10441; EC 7.5.2.7]
QJR73_05370: ABC transporter substrate-binding protein [K23508]
QJR73_05380: ABC transporter permease [K23509]
QJR73_05385: sugar ABC transporter permease YjfF [K23509]
QJR73_05375: sugar ABC transporter ATP-binding protein [K10820; EC 7.5.2.9]
QJR73_06675: galactose ABC transporter substrate-binding protein [K10540]
QJR73_14075: galactose ABC transporter substrate-binding protein [K10540]
QJR73_06665: beta-methylgalactoside transporter [K10541]
QJR73_06670: sugar ABC transporter ATP-binding protein [K10542; EC 7.5.2.11]
QJR73_11195: sugar ABC transporter ATP-binding protein [K10542; EC 7.5.2.11]
QJR73_00580: basic amino acid ABC transporter substrate-binding protein [K23059]
QJR73_00585: amino acid ABC transporter permease [K17077]
QJR73_00590: amino acid ABC transporter ATP-binding protein [K23060; EC 7.4.2.1]
QJR73_09395: amino acid ABC transporter ATP-binding protein [K23060; EC 7.4.2.1]
QJR73_07630: ABC transporter substrate-binding protein [K01999]
QJR73_07625: branched-chain amino acid ABC transporter permease [K01997]
QJR73_07620: branched-chain amino acid ABC transporter permease [K01998]
QJR73_07615: ABC transporter ATP-binding protein [K01995]
QJR73_07610: ABC transporter ATP-binding protein [K01996]
QJR73_08495: MetQ/NlpA family ABC transporter substrate-binding protein [K02073]
QJR73_12040: MetQ/NlpA family ABC transporter substrate-binding protein [K02073]
QJR73_08500: methionine ABC transporter permease [K02072]
QJR73_12045: methionine ABC transporter permease [K02072]
QJR73_08505: methionine ABC transporter ATP-binding protein [K02071]
QJR73_12050: methionine ABC transporter ATP-binding protein [K02071]
QJR73_12355: peptide ABC transporter substrate-binding protein [K15580]
QJR73_12360: peptide ABC transporter substrate-binding protein [K15580]
QJR73_12365: peptide ABC transporter substrate-binding protein [K15580]
QJR73_12385: ABC transporter permease [K15581]
QJR73_12380: ABC transporter permease [K15582]
QJR73_12375: ABC transporter ATP-binding protein [K15583]
QJR73_12370: ATP-binding cassette domain-containing protein [K10823]
QJR73_07320: ABC transporter substrate-binding protein [K12368]
QJR73_10000: metal ABC transporter substrate-binding protein [K09815]
QJR73_09990: metal ABC transporter permease [K09816]
QJR73_09995: ABC transporter ATP-binding protein [K09817; EC 7.2.2.20]
QJR73_09580: zinc ABC transporter substrate-binding protein [K11707]
QJR73_09570: iron chelate uptake ABC transporter family permease subunit [K11708]
QJR73_09575: ABC transporter ATP-binding protein [K11710; EC 7.2.2.5]
QJR73_06255: energy-coupling factor ABC transporter substrate-binding protein [K02009]
QJR73_06260: energy-coupling factor ABC transporter permease [K02007]
cbiM (QJR73_11405): cobalt transporter CbiM [K02007]
cbiQ (QJR73_06270): cobalt ECF transporter T component CbiQ [K02008]
QJR73_11400: energy-coupling factor transporter transmembrane component T [K02008]
QJR73_06265: ABC transporter ATP-binding protein [K02006]
QJR73_11395: ABC transporter ATP-binding protein [K02006]
QJR73_13335: biotin transporter BioY [K03523]
QJR73_00935: energy-coupling factor transporter transmembrane component T [K16785]
QJR73_02020: energy-coupling factor transporter transmembrane component T [K16785]
QJR73_03855: energy-coupling factor transporter transmembrane component T [K16785]
QJR73_06335: energy-coupling factor transporter transmembrane component T [K16785]
QJR73_06950: energy-coupling factor transporter transmembrane component T [K16785]
QJR73_10070: energy-coupling factor transporter transmembrane component T [K16785]
QJR73_06960: energy-coupling factor transporter ATPase [K16786; EC 7.-.-.-]
QJR73_06955: energy-coupling factor transporter ATPase [K16787; EC 7.-.-.-]
QJR73_01630: ABC transporter permease [K09690]
QJR73_01635: ABC transporter ATP-binding protein [K09691; EC 7.5.2.14]
QJR73_12660: ABC transporter ATP-binding protein [K09691; EC 7.5.2.14]
QJR73_12665: ABC transporter permease [K09692]
QJR73_01375: ATP-binding cassette domain-containing protein [K20459]
QJR73_11550: FtsX-like permease family protein [K19084]
QJR73_11555: ABC transporter ATP-binding protein [K19083]
QJR73_01795: ABC transporter ATP-binding protein [K16921]
QJR73_00920: ABC transporter ATP-binding protein [K14698; EC 7.-.-.-]
QJR73_10055: ABC transporter ATP-binding protein [K14698; EC 7.-.-.-]
QJR73_10700: ABC transporter ATP-binding protein [K14698; EC 7.-.-.-]
QJR73_00925: ABC transporter ATP-binding protein [K14699; EC 7.-.-.-]
QJR73_06345: ABC transporter ATP-binding protein [K14699; EC 7.-.-.-]
QJR73_10050: ABC transporter ATP-binding protein [K14699; EC 7.-.-.-]
QJR73_10695: ABC transporter ATP-binding protein [K14699; EC 7.-.-.-]
QJR73_05785: ABC transporter ATP-binding protein [K18887]
QJR73_06720: ABC transporter ATP-binding protein [K18887]
QJR73_05790: ABC transporter ATP-binding protein [K18888]
QJR73_06715: ABC transporter ATP-binding protein [K18888]
lsa(C) (QJR73_03815): ABC-F type ribosomal protection protein Lsa(C) [K19350]
lsa(C) (QJR73_03925): ABC-F type ribosomal protection protein Lsa(C) [K19350]

[Compounds on the reference map, across all species]
Orthophosphate; L-Glutamate; D-Glucose; Heme; Manganese; Glycine; Zinc cation; L-Alanine; L-Lysine; L-Aspartate; Glutathione; Sulfate; L-Arginine; L-Glutamine; L-Serine; Copper; L-Ornithine; L-Phenylalanine; Urea; Nitrite; Sucrose; sn-Glycerol 3-phosphate; D-Fructose; Oligopeptide; Dipeptide; Choline; Glycerol; Biotin; D-Ribose; L-Leucine; Putrescine; L-Histidine; myo-Inositol; N-Acetyl-D-glucosamine; L-Proline; L-Amino acid; D-Mannose; Cobalt ion; D-Xylose; L-Valine; Cellobiose; L-Threonine; Maltose; Adenosine; Lactose; Nitrate; Taurine; Riboflavin; L-Arabinose; HCO3-; Nickel; Inosine; Uridine; Spermidine; Thiosulfate; Deoxyguanosine; D-Galacturonate; Lipopolysaccharide; Thiamine; Xylitol; Guanosine; Mannitol; L-Isoleucine; 5-Aminolevulinate; Pectate; Cytidine; Carnitine; L-Cystine; Raffinose; Erythritol; Deoxyuridine; Deoxyadenosine; Betaine; D-Sorbitol; D-Methionine; Phospholipid; Deoxycytidine; Choline sulfate; Cyclomaltodextrin; alpha,alpha-Trehalose; Orthophosphoric monoester; Hydroxyproline; Inositol 1-phosphate; 4-Trimethylammoniobutanoate; 4-Amino-5-hydroxymethyl-2-methylpyrimidine; Sodium cation; Cyanate; D-Allose; Phthalate; Xylobiose; Bacitracin; Chitobiose; Nopaline; D-Rhamnose; Xanthosine; Lipoprotein; Maltotriose; Maltodextrin; Oleandomycin; Isomaltotriose; Digalacturonate; 2-Aminoethylphosphonate; Galactose oligosaccharide; Methyl beta-D-galactoside; (E)-4-(Trimethylammonio)but-2-enoate; Octopine; Ciprofloxacin; Melibiose; Deoxyinosine; Vitamin B12; Fe(III)hydroxamate; Fe(III)dicitrate; Fe-enterobactin; Molybdate; Norfloxacin; Capsular polysaccharide; Lipo-oligosaccharide; Teichoic acid; Hemine; Sparfloxacin; Moxifloxacin; Polymyxin B; Colistin sulfate; Fe2+; Fe3+; Alkanesulfonate; Coelichelin; AI-2; Mannopine; Nickel(2+); N-Formyl-4-amino-5-aminomethyl-2-methylpyrimidine; alpha-1,5-L-Arabinobiose; alpha-1,5-L-Arabinotriose; alpha-1,5-L-Arabinotetraose; Aldotetraouronic acid; Tungstate; D-Galactofuranose; S-Methyl-L-cysteine; Maltotetraose
